Organism: Hyphomicrobium sulfonivorans. Proteins placed by automatic annotation (unreviewed entries).

Sub-pathway: lipid IV(A) from (3R)-3-hydroxytetradecanoyl-[acyl-carrier-protein] and UDP-N-acetyl-alpha-D-glucosamine
Step 1 of 6: acyl-[acyl-carrier-protein]--UDP-N-acetylglucosamine O-acyltransferase (EC 2.3.1.129). Genes: lpxA (APY04_1126, A0A125NVM0)
  a (3R)-hydroxyacyl-[ACP] + UDP-N-acetyl-alpha-D-glucosamine = a UDP-3-O-[(3R)-3-hydroxyacyl]-N-acetyl-alpha-D-glucosamine + holo-[ACP] [RHEA:67812]
Step 2 of 6: UDP-3-O-acyl-N-acetylglucosamine deacetylase (EC 3.5.1.108). Genes: lpxC (APY04_3297, A0A120CT87)
  a UDP-3-O-[(3R)-3-hydroxyacyl]-N-acetyl-alpha-D-glucosamine + H2O = a UDP-3-O-[(3R)-3-hydroxyacyl]-alpha-D-glucosamine + acetate [RHEA:67816]
Step 6 of 6: tetraacyldisaccharide 4'-kinase (EC 2.7.1.130). Genes: lpxK (APY04_1412, A0A120CWF9)
  a lipid A disaccharide + ATP = a lipid IVA + ADP + H(+) [RHEA:67840]

Pathway: lipid IV(A) biosynthesis (glycolipid biosynthesis) in Hyphomicrobium sulfonivorans.
